Organism: Clostridium combesii. Proteins placed by automatic annotation (unreviewed entries).

Sub-pathway: XMP from IMP
Step 1 of 1: IMP dehydrogenase (EC 1.1.1.205). Genes: guaB (CS538_08985, A0A2G7HIX0)
  IMP + NAD(+) + H2O = XMP + NADH + H(+) [RHEA:11708]

Pathway: XMP biosynthesis via de novo pathway (purine metabolism) in Clostridium combesii.
